Organism: Pacificispira spongiicola. Proteins placed by automatic annotation (unreviewed entries).

Sub-pathway: D-ribose 5-phosphate from beta-D-ribopyranose
Step 2 of 2: ribokinase (EC 2.7.1.15). Genes: rbsK (HH303_02160, A0A7Y0DX70), rbsK (HH303_00645, A0A7Y0HCU2)
  D-ribose + ATP = D-ribose 5-phosphate + ADP + H(+) [RHEA:13697]

Pathway: D-ribose degradation (carbohydrate metabolism) in Pacificispira spongiicola.
